Pathway: Fatty acid degradation - Acanthopagrus latus (yellowfin seabream)
KEGG pathway alat00071
Organism: Acanthopagrus latus (yellowfin seabream) (Eukaryotes > Animals > Fishes > other Teleostei)
Derived from the reference map by orthology, which does not show that the pathway is active here.
Class: Metabolism > Lipid metabolism

[beta-Oxidation (module M00087, complete in this genome)]
Step 1: Palmitoyl-CoA => trans-Hexadec-2-enoyl-CoA. Palmitoyl-CoA + FAD <=> trans-Hexadec-2-enoyl-CoA + FADH2 (R01279, EC 1.3.3.6, 1.3.8.7, 1.3.8.8, 1.3.8.9). Catalysed by acyl-CoA oxidase: acox1 (119026620), acox3 (119026942); acyl-CoA dehydrogenase: acadm (119011527); long-chain-acyl-CoA dehydrogenase: acadl (119015640); very long chain acyl-CoA dehydrogenase: acadvl (119026810).
Step 2: trans-Hexadec-2-enoyl-CoA <=> (S)-3-Hydroxyhexadecanoyl-CoA. (S)-3-Hydroxyhexadecanoyl-CoA <=> trans-Hexadec-2-enoyl-CoA + H2O (R04738, EC 4.2.1.17). Catalysed by enoyl-CoA hydratase: echs1 (119033955); enoyl-CoA hydratase / 3-hydroxyacyl-CoA dehydrogenase / 3,2-trans-enoyl-CoA isomerase: ehhadh (119026408); enoyl-CoA hydratase / long-chain 3-hydroxyacyl-CoA dehydrogenase: hadhab (119005062).
Step 3: (S)-3-Hydroxyhexadecanoyl-CoA <=> 3-Oxopalmitoyl-CoA. (S)-3-Hydroxyhexadecanoyl-CoA + NAD+ <=> 3-Oxopalmitoyl-CoA + NADH + H+ (R04737, EC 1.1.1.211, 1.1.1.35). Catalysed by 3-hydroxyacyl-CoA dehydrogenase: hadh (119020729); enoyl-CoA hydratase / 3-hydroxyacyl-CoA dehydrogenase / 3,2-trans-enoyl-CoA isomerase: ehhadh; enoyl-CoA hydratase / long-chain 3-hydroxyacyl-CoA dehydrogenase: hadhab.
Step 4: 3-Oxopalmitoyl-CoA <=> Tetradecanoyl-CoA + Acetyl-CoA. Tetradecanoyl-CoA + Acetyl-CoA <=> CoA + 3-Oxopalmitoyl-CoA (R03991, EC 2.3.1.16). Catalysed by acetyl-CoA acyltransferase 2: acaa2 (119019518); acetyl-CoA acyltransferase: hadhb (119012502); acetyl-CoA acyltransferase 1: acaa1 (119023997).
Step 5: Tetradecanoyl-CoA => trans-Tetradec-2-enoyl-CoA. Tetradecanoyl-CoA + FAD <=> trans-Tetradec-2-enoyl-CoA + FADH2 (R03990, EC 1.3.3.6, 1.3.8.7, 1.3.8.8, 1.3.8.9). Catalysed by acyl-CoA oxidase: acox1, acox3; acyl-CoA dehydrogenase: acadm; long-chain-acyl-CoA dehydrogenase: acadl; very long chain acyl-CoA dehydrogenase: acadvl.
Step 6: trans-Tetradec-2-enoyl-CoA <=> (S)-3-Hydroxytetradecanoyl-CoA. (S)-3-Hydroxytetradecanoyl-CoA <=> trans-Tetradec-2-enoyl-CoA + H2O (R04740, EC 4.2.1.17). Catalysed by enoyl-CoA hydratase: echs1; enoyl-CoA hydratase / 3-hydroxyacyl-CoA dehydrogenase / 3,2-trans-enoyl-CoA isomerase: ehhadh; enoyl-CoA hydratase / long-chain 3-hydroxyacyl-CoA dehydrogenase: hadhab.
Step 7: (S)-3-Hydroxytetradecanoyl-CoA <=> 3-Oxotetradecanoyl-CoA. (S)-3-Hydroxytetradecanoyl-CoA + NAD+ <=> 3-Oxotetradecanoyl-CoA + NADH (R04739, EC 1.1.1.211, 1.1.1.35). Catalysed by 3-hydroxyacyl-CoA dehydrogenase: hadh; enoyl-CoA hydratase / 3-hydroxyacyl-CoA dehydrogenase / 3,2-trans-enoyl-CoA isomerase: ehhadh; enoyl-CoA hydratase / long-chain 3-hydroxyacyl-CoA dehydrogenase: hadhab.
Step 8: 3-Oxotetradecanoyl-CoA <=> Lauroyl-CoA + Acetyl-CoA. Lauroyl-CoA + Acetyl-CoA <=> CoA + 3-Oxotetradecanoyl-CoA (R03858, EC 2.3.1.16). Catalysed by acetyl-CoA acyltransferase 2: acaa2; acetyl-CoA acyltransferase: hadhb; acetyl-CoA acyltransferase 1: acaa1.
Step 9: Lauroyl-CoA => 2-trans-Dodecenoyl-CoA. Lauroyl-CoA + FAD <=> 2-trans-Dodecenoyl-CoA + FADH2 (R03857, EC 1.3.3.6, 1.3.8.7, 1.3.8.8). Catalysed by acyl-CoA oxidase: acox1, acox3; acyl-CoA dehydrogenase: acadm; long-chain-acyl-CoA dehydrogenase: acadl.
Step 10: 2-trans-Dodecenoyl-CoA <=> (S)-3-Hydroxydodecanoyl-CoA. (S)-3-Hydroxydodecanoyl-CoA <=> 2-trans-Dodecenoyl-CoA + H2O (R04170, EC 4.2.1.17). Catalysed by enoyl-CoA hydratase: echs1; enoyl-CoA hydratase / 3-hydroxyacyl-CoA dehydrogenase / 3,2-trans-enoyl-CoA isomerase: ehhadh; enoyl-CoA hydratase / long-chain 3-hydroxyacyl-CoA dehydrogenase: hadhab.
Step 11: (S)-3-Hydroxydodecanoyl-CoA <=> 3-Oxododecanoyl-CoA. (S)-3-Hydroxydodecanoyl-CoA + NAD+ <=> 3-Oxododecanoyl-CoA + NADH + H+ (R04741, EC 1.1.1.211, 1.1.1.35). Catalysed by 3-hydroxyacyl-CoA dehydrogenase: hadh; enoyl-CoA hydratase / 3-hydroxyacyl-CoA dehydrogenase / 3,2-trans-enoyl-CoA isomerase: ehhadh; enoyl-CoA hydratase / long-chain 3-hydroxyacyl-CoA dehydrogenase: hadhab.
Step 12: 3-Oxododecanoyl-CoA <=> Decanoyl-CoA + Acetyl-CoA. Decanoyl-CoA + Acetyl-CoA <=> CoA + 3-Oxododecanoyl-CoA (R04742, EC 2.3.1.16). Catalysed by acetyl-CoA acyltransferase 2: acaa2; acetyl-CoA acyltransferase: hadhb; acetyl-CoA acyltransferase 1: acaa1.
Step 13: Decanoyl-CoA => trans-Dec-2-enoyl-CoA. Decanoyl-CoA + FAD <=> trans-Dec-2-enoyl-CoA + FADH2 (R04754, EC 1.3.3.6, 1.3.8.7, 1.3.8.8). Catalysed by acyl-CoA oxidase: acox1, acox3; acyl-CoA dehydrogenase: acadm; long-chain-acyl-CoA dehydrogenase: acadl.
Step 14: trans-Dec-2-enoyl-CoA <=> (S)-Hydroxydecanoyl-CoA. (S)-Hydroxydecanoyl-CoA <=> trans-Dec-2-enoyl-CoA + H2O (R04744, EC 4.2.1.17). Catalysed by enoyl-CoA hydratase: echs1; enoyl-CoA hydratase / 3-hydroxyacyl-CoA dehydrogenase / 3,2-trans-enoyl-CoA isomerase: ehhadh; enoyl-CoA hydratase / long-chain 3-hydroxyacyl-CoA dehydrogenase: hadhab.
Step 15: (S)-Hydroxydecanoyl-CoA <=> 3-Oxodecanoyl-CoA. (S)-Hydroxydecanoyl-CoA + NAD+ <=> 3-Oxodecanoyl-CoA + NADH + H+ (R04743, EC 1.1.1.211, 1.1.1.35). Catalysed by 3-hydroxyacyl-CoA dehydrogenase: hadh; enoyl-CoA hydratase / 3-hydroxyacyl-CoA dehydrogenase / 3,2-trans-enoyl-CoA isomerase: ehhadh; enoyl-CoA hydratase / long-chain 3-hydroxyacyl-CoA dehydrogenase: hadhab.
Step 16: 3-Oxodecanoyl-CoA <=> Octanoyl-CoA + Acetyl-CoA. Octanoyl-CoA + Acetyl-CoA <=> CoA + 3-Oxodecanoyl-CoA (R03778, EC 2.3.1.16). Catalysed by acetyl-CoA acyltransferase 2: acaa2; acetyl-CoA acyltransferase: hadhb; acetyl-CoA acyltransferase 1: acaa1.
Step 17: Octanoyl-CoA => trans-Oct-2-enoyl-CoA. Octanoyl-CoA + FAD <=> trans-Oct-2-enoyl-CoA + FADH2 (R03777, EC 1.3.3.6, 1.3.8.7, 1.3.8.8). Catalysed by acyl-CoA oxidase: acox1, acox3; acyl-CoA dehydrogenase: acadm; long-chain-acyl-CoA dehydrogenase: acadl.
Step 18: trans-Oct-2-enoyl-CoA <=> (S)-3-Hydroxyoctanoyl-CoA. (S)-3-Hydroxyoctanoyl-CoA <=> trans-Oct-2-enoyl-CoA + H2O (R04746, EC 4.2.1.17). Catalysed by enoyl-CoA hydratase: echs1; enoyl-CoA hydratase / 3-hydroxyacyl-CoA dehydrogenase / 3,2-trans-enoyl-CoA isomerase: ehhadh; enoyl-CoA hydratase / long-chain 3-hydroxyacyl-CoA dehydrogenase: hadhab.
Step 19: (S)-3-Hydroxyoctanoyl-CoA <=> 3-Oxooctanoyl-CoA. (S)-3-Hydroxyoctanoyl-CoA + NAD+ <=> 3-Oxooctanoyl-CoA + NADH + H+ (R04745, EC 1.1.1.211, 1.1.1.35). Catalysed by 3-hydroxyacyl-CoA dehydrogenase: hadh; enoyl-CoA hydratase / 3-hydroxyacyl-CoA dehydrogenase / 3,2-trans-enoyl-CoA isomerase: ehhadh; enoyl-CoA hydratase / long-chain 3-hydroxyacyl-CoA dehydrogenase: hadhab.
Step 20: 3-Oxooctanoyl-CoA <=> Hexanoyl-CoA + Acetyl-CoA. Hexanoyl-CoA + Acetyl-CoA <=> CoA + 3-Oxooctanoyl-CoA (R04747, EC 2.3.1.16). Catalysed by acetyl-CoA acyltransferase 2: acaa2; acetyl-CoA acyltransferase: hadhb; acetyl-CoA acyltransferase 1: acaa1.
Step 21: Hexanoyl-CoA => trans-Hex-2-enoyl-CoA. Hexanoyl-CoA + FAD <=> trans-Hex-2-enoyl-CoA + FADH2 (R04751, EC 1.3.3.6, 1.3.8.1, 1.3.8.5, 1.3.8.7, 1.3.8.8). Catalysed by acyl-CoA oxidase: acox1, acox3; butyryl-CoA dehydrogenase: acads (119029511); acyl-CoA dehydrogenase: acadm; long-chain-acyl-CoA dehydrogenase: acadl; short-chain 2-methylacyl-CoA dehydrogenase: acadsb (119009330).
Step 22: trans-Hex-2-enoyl-CoA <=> (S)-Hydroxyhexanoyl-CoA. (S)-Hydroxyhexanoyl-CoA <=> trans-Hex-2-enoyl-CoA + H2O (R04749, EC 4.2.1.17). Catalysed by enoyl-CoA hydratase: echs1; enoyl-CoA hydratase / 3-hydroxyacyl-CoA dehydrogenase / 3,2-trans-enoyl-CoA isomerase: ehhadh; enoyl-CoA hydratase / long-chain 3-hydroxyacyl-CoA dehydrogenase: hadhab.
Step 23: (S)-Hydroxyhexanoyl-CoA <=> 3-Oxohexanoyl-CoA. (S)-Hydroxyhexanoyl-CoA + NAD+ <=> 3-Oxohexanoyl-CoA + NADH + H+ (R04748, EC 1.1.1.211, 1.1.1.35). Catalysed by 3-hydroxyacyl-CoA dehydrogenase: hadh; enoyl-CoA hydratase / 3-hydroxyacyl-CoA dehydrogenase / 3,2-trans-enoyl-CoA isomerase: ehhadh; enoyl-CoA hydratase / long-chain 3-hydroxyacyl-CoA dehydrogenase: hadhab.
Step 24: 3-Oxohexanoyl-CoA <=> Butanoyl-CoA + Acetyl-CoA. Acetyl-CoA + Butanoyl-CoA <=> CoA + 3-Oxohexanoyl-CoA (R01177, EC 2.3.1.16, 2.3.1.9). Catalysed by acetyl-CoA C-acetyltransferase: acat2 (119012703), acat1 (119031232); acetyl-CoA acyltransferase 2: acaa2; acetyl-CoA acyltransferase: hadhb; acetyl-CoA acyltransferase 1: acaa1.
Step 25: Butanoyl-CoA => Crotonoyl-CoA. Butanoyl-CoA + FAD <=> FADH2 + Crotonoyl-CoA (R01175, EC 1.3.3.6, 1.3.8.1, 1.3.8.7). Catalysed by acyl-CoA oxidase: acox1, acox3; butyryl-CoA dehydrogenase: acads; acyl-CoA dehydrogenase: acadm; short-chain 2-methylacyl-CoA dehydrogenase: acadsb.
Step 26: Crotonoyl-CoA <=> (S)-3-Hydroxybutanoyl-CoA. (S)-3-Hydroxybutanoyl-CoA <=> Crotonoyl-CoA + H2O (R03026, EC 4.2.1.17). Catalysed by enoyl-CoA hydratase: echs1; enoyl-CoA hydratase / 3-hydroxyacyl-CoA dehydrogenase / 3,2-trans-enoyl-CoA isomerase: ehhadh; enoyl-CoA hydratase / long-chain 3-hydroxyacyl-CoA dehydrogenase: hadhab.
Step 27: (S)-3-Hydroxybutanoyl-CoA <=> Acetoacetyl-CoA. (S)-3-Hydroxybutanoyl-CoA + NAD+ <=> Acetoacetyl-CoA + NADH + H+ (R01975, EC 1.1.1.35). Catalysed by 3-hydroxyacyl-CoA dehydrogenase: hadh; enoyl-CoA hydratase / 3-hydroxyacyl-CoA dehydrogenase / 3,2-trans-enoyl-CoA isomerase: ehhadh.
Step 28: Acetoacetyl-CoA <=> Acetyl-CoA. 2 Acetyl-CoA <=> CoA + Acetoacetyl-CoA (R00238, EC 2.3.1.16, 2.3.1.9). Catalysed by acetyl-CoA C-acetyltransferase: acat2, acat1; acetyl-CoA acyltransferase 2: acaa2; acetyl-CoA acyltransferase: hadhb; acetyl-CoA acyltransferase 1: acaa1.

[Further reactions]
  Hexadecanoic acid <=> Palmitoyl-CoA. ATP + Hexadecanoic acid + CoA <=> AMP + Palmitoyl-CoA + Diphosphate (R01280, EC 6.2.1.3). Catalysed by long-chain-fatty-acid---CoA ligase: 119007042, acsl4a (119007080), acsl5 (119009233), acsl3a (119010112), acsl3b (119010610), acsl1a (119019379), acsl2 (119020036), acsl6 (119031383); long-chain-fatty-acid---CoA ligase: 119019094, 119019096, acsbg1 (119024154), acsbg2 (119029029).
  L-Palmitoylcarnitine => Palmitoyl-CoA. Palmitoyl-CoA + L-Carnitine <=> CoA + L-Palmitoylcarnitine (R01923, EC 2.3.1.21). Catalysed by carnitine O-palmitoyltransferase 1, liver isoform: 119009379, cpt1cb (119013880), cpt1ab (119024059), cpt1b (119024968); carnitine O-palmitoyltransferase 2: cpt2 (119028852).
  Glutaryl-CoA => Crotonoyl-CoA. Glutaryl-CoA + FAD <=> FADH2 + Crotonoyl-CoA + CO2 (R02487, EC 1.3.8.6). Catalysed by glutaryl-CoA dehydrogenase: gcdhb (119013686), 119018056.
  cis,cis-3,6-Dodecadienoyl-CoA <=> trans,cis-Lauro-2,6-dienoyl-CoA (R04756, EC 5.3.3.8). Catalysed by enoyl-CoA hydratase / 3-hydroxyacyl-CoA dehydrogenase / 3,2-trans-enoyl-CoA isomerase: ehhadh; Delta3-Delta2-enoyl-CoA isomerase: eci1 (119014408); Delta3-Delta2-enoyl-CoA isomerase: eci2 (119008517).
  Primary alcohol <=> Aldehyde. Primary alcohol + NAD+ <=> Aldehyde + NADH + H+ (R00623, EC 1.1.1.1). Catalysed by S-(hydroxymethyl)glutathione dehydrogenase / alcohol dehydrogenase: 119007446, 119007447, 119034249, 119034250, 119034251.
  Aldehyde <=> Fatty acid. Aldehyde + NAD+ + H2O <=> Fatty acid + NADH + H+ (R00631, EC 1.2.1.3). Catalysed by aldehyde dehydrogenase (NAD+): 119006796, 119011577, aldh16a1 (119013508), 119030206, aldh3a2b (119031467); aldehyde dehydrogenase family 9 member A1: aldh9a1b (119011614), aldh9a1a.1 (119029163); aldehyde dehydrogenase family 7 member A1: aldh7a1 (119028977).
  Fatty acid => omega-Hydroxy fatty acid. Fatty acid + Oxygen + [Reduced NADPH---hemoprotein reductase] <=> omega-Hydroxy fatty acid + [Oxidized NADPH---hemoprotein reductase] + H2O (R01348, EC 1.14.14.80). Catalysed by long-chain fatty acid omega-monooxygenase: cyp2u1 (119020705).

[Modules complete in this genome]
  beta-Oxidation, acyl-CoA synthesis (M00086)
  beta-Oxidation (M00087)
